Organism: Rattus norvegicus (translated from human by orthology)
Evidence: text mining, prediction, high-throughput screens or automatic expansion of pathway diagrams; not curated as such by hand

Text-mined or predicted regulation:
1. Transcription factors without a cited paper, each regulates transcription of [this gene product]: A0A8I5ZMQ8, Esr1, Gata2, Hnf4a [PAZAR, DoRothEA confidence D]; Atf4 [ReMap, DoRothEA confidence D]

Target: Txndc8
Identifier: Q69AB1
Protein name: Thioredoxin domain-containing protein 8